One subsystem of EMBL GEMs Rhodococcus yunnanensis NBRC 103083, a genome-scale metabolic model of Rhodococcus yunnanensis NBRC 103083: 3 reactions and 5 genes.
The model file names no subsystems; reactions are grouped by the subsystem or pathway that their identifiers have in BiGG, VMH, KEGG or MetaCyc, so a group may be only a fragment of its pathway.

1. Phenylacetyl-CoA oxygenase/reductase
   H2 + O2 + Phenylacetyl-CoA => 1,2-Dihydroxy-1,2-dihydrophenylacetyl-CoA  (cytosol)
   Genes: WP_072802767.1 and WP_072802768.1 and WP_072802769.1 and WP_072802770.1 and WP_072803050.1

2. L-Phenylalanine carboxy-lyase, EC 4.1.1.53
   H+ + L-Phenylalanine => CO2 + Phenethylamine  (cytosol)

3. Phenethylamine oxidase, EC 1.4.3.6
   H2O + O2 + Phenethylamine => Hydrogen peroxide + Ammonium + Phenylacetaldehyde  (cytosol)

Genes: WP_072802767.1, WP_072802768.1, WP_072802769.1, WP_072802770.1, WP_072803050.1

Subsystem: Phenylalanine metabolism